Nucleotide metabolism > purines > extracellular ATP > apyrase (APY)
Davidia involucrata, MapMan bin assignment (PLAZA 5.0)

Identifier: 6.1.6.2
Parent bin: Nucleotide metabolism > purines > extracellular ATP

Genes assigned to this bin (3):
- Dinv05242
- Dinv16648
- Dinv32103
